Protein ubiquitination in Diacronema lutheri

Class: Protein modification. Proteins placed by automatic annotation (unreviewed entries).

Other members. Genes: KFE25_011377 (A0A8J5XBQ3), KFE25_014001 (A0A8J5XDZ5), KFE25_000074 (A0A8J5XEZ3), KFE25_003817 (A0A8J5XFC3), KFE25_014407 (A0A8J5XFL9), KFE25_004934 (A0A8J5XG28), KFE25_008847 (A0A8J5XJL0), KFE25_009372 (A0A8J5XKF8), KFE25_000534 (A0A8J5XLT1), KFE25_007999 (A0A8J5XRK1), KFE25_007172 (A0A8J5XUD2), KFE25_008777 (A0A8J5XWJ3), KFE25_009617 (A0A8J5XY54), KFE25_005875 (A0A8J5Y154), KFE25_006124 (A0A8J5Y1J5), KFE25_010861 (A0A8J6C793), KFE25_001279 (A0A8J6C872), KFE25_004762 (A0A8J6C9B0), KFE25_002897 (A0A8J6CD91)
